Organism: Halomonas korlensis. Proteins placed by automatic annotation (unreviewed entries).

Sub-pathway: L-tryptophan from chorismate
Step 1 of 5: anthranilate synthase (EC 4.1.3.27). Genes: trpE (SAMN04487955_10523, A0A1I7HQR2)
  chorismate + L-glutamine = anthranilate + pyruvate + L-glutamate + H(+) [RHEA:21732]
Step 2 of 5: anthranilate phosphoribosyltransferase (EC 2.4.2.18). Genes: trpD (SAMN04487955_10521, A0A1I7HRA8)
  N-(5-phospho-beta-D-ribosyl)anthranilate + diphosphate = 5-phospho-alpha-D-ribose 1-diphosphate + anthranilate [RHEA:11768]
Step 3 of 5: phosphoribosylanthranilate isomerase (EC 5.3.1.24). Genes: trpF (SAMN04487955_101335, A0A1I7F9U2)
  N-(5-phospho-beta-D-ribosyl)anthranilate = 1-(2-carboxyphenylamino)-1-deoxy-D-ribulose 5-phosphate [RHEA:21540]
Step 4 of 5: indole-3-glycerol-phosphate synthase (EC 4.1.1.48). Genes: trpC (SAMN04487955_10520, A0A1I7HQL0)
  1-(2-carboxyphenylamino)-1-deoxy-D-ribulose 5-phosphate + H(+) = (1S,2R)-1-C-(indol-3-yl)glycerol 3-phosphate + CO2 + H2O [RHEA:23476]
Step 5 of 5: tryptophan synthase (EC 4.2.1.20). Genes: trpA (SAMN04487955_101333, A0A1I7F9R6), trpB (SAMN04487955_101334, A0A1I7FA28)
  (1S,2R)-1-C-(indol-3-yl)glycerol 3-phosphate + L-serine = D-glyceraldehyde 3-phosphate + L-tryptophan + H2O [RHEA:10532]

Pathway: L-tryptophan biosynthesis (amino-acid biosynthesis) in Halomonas korlensis.
